Organism: Lotus japonicus
Source: MapMan bin assignment (PLAZA 5.0)

Genes assigned to this bin (39):
Lj2g0003257, Lj1g0006041, Lj3g0001249, LjContig00029g0004690, Lj6g0002919, Lj1g0022982, Lj5g0007151, Lj5g0010452, Lj2g0018127, Lj4g0003109, Lj1g0005660, Lj4g0006207, Lj6g0018510, Lj4g0027268, Lj4g0021615, Lj3g0023593, Lj4g0027970, Lj3g0020359, Lj6g0021188, Lj3g0011829, Lj3g0027429, Lj6g0024088, Lj5g0005422, LjContig00272g0016751, Lj3g0015211,
Lj6g0014367, LjContig00222g0018923, Lj4g0012486, Lj6g0024184, Lj6g0023447, Lj1g0008698, Lj3g0019860, Lj5g0009843, Lj1g0028025, Lj6g0025581, Lj5g0000046, Lj4g0013046, Lj5g0004676, Lj4g0000833

MapMan bin: RNA biosynthesis > transcriptional regulation > transcription factor (C3H-ZF)
Identifier: 15.5.16
Parent bin: RNA biosynthesis > transcriptional regulation
